Organism: Rattus norvegicus (translated from human by orthology)

Regulation collected from pathway and interaction resources:
1. A6J4J4 acts on [this gene product] [SPIKE; PMID 17525332]

Target: Pwwp2b
Identifier: F7FFV6